Nucleotides and nucleic acids in Roseomonas rosea DSM 14916
Subsystem of EMBL GEMs Roseomonas rosea DSM 14916, a genome-scale metabolic model of Roseomonas rosea DSM 14916. It holds 8 reactions and 6 genes.
The model file names no subsystems; reactions are grouped by the subsystem or pathway that their identifiers have in BiGG, VMH, KEGG or MetaCyc, so a group may be only a fragment of its pathway.

1. 3  nucleotidase  3  AMP, EC 3.1.3.6
   H2O + 3'-AMP => Adenosine + Phosphate  (cytosol)
   Genes: WP_073139862.1

2. 3  nucleotidase  3  UMP, EC 3.1.3.6
   H2O + 3'-UMP => Phosphate + Uridine  (cytosol)
   Genes: WP_073139862.1

3. 3  nucleotidase  3  cMP, EC 3.1.3.6
   H2O + 3'-cmp => Cytidine + Phosphate  (cytosol)
   Genes: WP_073139862.1

4. 3  nucleotidase  guanosine 3  phosphate, EC 3.1.3.6
   H2O + 3'-GMP => Guanosine + Phosphate  (cytosol)
   Genes: WP_073139862.1

5. Deoxycytidine kinase, EC 2.7.1.145, 2.7.1.213, 2.7.1.74
   ATP + Deoxycytidine => ADP + DCMP + H+  (cytosol)

6. Phosphoribosylformylglycinamidine synthase, EC 6.3.5.3
   ATP + N2-Formyl-N1-(5-phospho-D-ribosyl)glycinamide + L-Glutamine + H2O => ADP + 2-(Formamido)-N1-(5-phospho-D-ribosyl)acetamidine + L-Glutamate + 2 H+ + Phosphate  (cytosol)
   Genes: WP_073138693.1 and WP_073138700.1 and WP_073138775.1

7. Phosphoribosylaminoimidazole synthetase, EC 6.3.3.1
   ATP + 2-(Formamido)-N1-(5-phospho-D-ribosyl)acetamidine => ADP + 5-amino-1-(5-phospho-D-ribosyl)imidazole + H+ + Phosphate  (cytosol)
   Genes: WP_073136943.1

8. Uricase, EC 1.7.3.3
   2 H2O + O2 + Urate => Allantoin + CO2 + Hydrogen peroxide  (cytosol)
   Genes: WP_073132535.1

Genes: WP_073139862.1, WP_073136943.1, WP_073138693.1, WP_073138700.1, WP_073138775.1, WP_073132535.1